Naphthalene degradation in Rubrobacter aplysinae RV113
Subsystem of AGORA2 Rubrobacter aplysinae RV113, a genome-scale metabolic model of Rubrobacter aplysinae RV113, version 2.01. It holds 3 reactions and 1 gene.

1. salicylate,NADH:oxygen oxidoreductase (HSNOOX), EC 1.14.13.1
   4-Hydroxymethylsalicylate + 2 H+ + NADH + O2 => 4-Hydroxymethylcatechol + CO2 + H2O + NAD+  (cytosol)
   Genes: ABD53_RS08405

2. salicylate,NADH:oxygen oxidoreductase (MCREAOOX), EC 1.14.13.1
   2 H+ + m-Cresotic acid + NADH + O2 => 4-Methylcatechol + CO2 + H2O + NAD+  (cytosol)
   Genes: ABD53_RS08405

3. salicylate,NADH:oxygen oxidoreductase (SNOOX), EC 1.14.13.1
   3-Methylsalicylate + 2 H+ + NADH + O2 => 3-Methylcatechol + CO2 + H2O + NAD+  (cytosol)
   Genes: ABD53_RS08405